Sulfoquinovose metabolism - Cytobacillus oceanisediminis
KEGG pathway bon00566
Organism: Cytobacillus oceanisediminis (Prokaryotes > Bacteria > Bacilli > Cytobacillus)
Derived from the reference map by orthology, which does not show that the pathway is active here.

## Reactions
* (2S)-3-Sulfolactaldehyde => (S)-3-Sulfolactate. (2S)-3-Sulfolactaldehyde + NADP+ + H2O <=> (S)-3-Sulfolactate + NADPH + H+ (R11678, EC 1.2.1.97). Catalysed by 3-sulfolactaldehyde dehydrogenase: A361_15240.
* Links (2S)-3-Sulfolactaldehyde and (S)-3-Sulfolactate. (2S)-3-Sulfolactaldehyde + NAD+ + H2O <=> (S)-3-Sulfolactate + NADH + H+ (R11677, EC 1.2.1.97). Catalysed by 3-sulfolactaldehyde dehydrogenase: A361_15240.
* Links (S)-3-Sulfolactate and 3-Sulfopyruvate. (S)-3-Sulfolactate + NAD+ <=> 3-Sulfopyruvate + NADH + H+ (R05693, EC 1.1.1.310). Catalysed by (S)-sulfolactate dehydrogenase: A361_10255.
* (2R)-3-Sulfolactate <=> 3-Sulfopyruvate. (2R)-3-Sulfolactate + NAD+ <=> 3-Sulfopyruvate + NADH + H+ (R07136, EC 1.1.1.37). Catalysed by malate dehydrogenase: A361_13765, A361_22175.
* Links (2R)-3-Sulfolactate and Pyruvate. (2R)-3-Sulfolactate <=> Pyruvate + HSO3- (R07633, EC 4.4.1.24). Catalysed by (2R)-sulfolactate sulfo-lyase subunit alpha: A361_10260; (2R)-sulfolactate sulfo-lyase subunit beta: A361_10265.
